23S rRNA modification in Natronorubrum bangense JCM 10635

Genome GCF_004799645.1 (Euryarchaeota); 1 of 12 orthologous groups present.

- RlmE, 23S rRNA U2552 (ribose-2'-O)-methylase RlmE/FtsJ (COG0293; EC 2.1.1.166): DV706_RS05725 (WP_006066070.1, 261 aa)
Not found in this genome: RlmF (COG3129), RlmH (COG1576), RlmJ (COG2961), RlmK (COG1092), RlmL (COG0116), RlmM (COG2933), RlmN (COG0820), RlhA (COG0826), RluA (COG0564), MrnC (COG1939), YhaM (COG3481)
